Organism: Amborella trichopoda
Source: MapMan bin assignment (PLAZA 5.0)

Genes assigned to this bin (1):
- ATR0068G094

MapMan bin: Protein modification > glycosylation > N-linked glycosylation > complex N-glycan maturation > class-II glucosidase II heterodimer > subunit beta
Identifier: 18.1.1.6.2.2
Parent bin: Protein modification > glycosylation > N-linked glycosylation > complex N-glycan maturation > class-II glucosidase II heterodimer
